MapMan bin: Nucleotide metabolism > pyrimidines > salvage pathway > uridine/cytidine kinase (UCK)
Species: Utricularia gibba
Database: MapMan bin assignment (PLAZA 5.0)
Identifier: 6.2.2.1
Parent bin: Nucleotide metabolism > pyrimidines > salvage pathway

Genes assigned to this bin (3):
- unitig_62.g23316
- unitig_21.g20478
- unitig_52.g17658
